Organism: Linum usitatissimum
Source: FlaxCyc enzyme list, placed on PMN pathways by enzyme name (computationally predicted pathway/genome database)

Reaction steps:
1. β-D-fructofuranose 6-phosphate <=> D-mannopyranose 6-phosphate (EC 5.3.1.8)
   enzyme: mannose-6-phosphate isomerase, encoded by LUS10017603.G, LUS10033563.G, LUS10028480.G, LUS10015062.G, LUS10009165.G
2. D-mannopyranose 6-phosphate => α-D-mannose 1-phosphate (EC 5.4.2.8)
   enzyme: phosphomannomutase, encoded by LUS10040402.G, LUS10009327.G, LUS10040934.G, LUS10009825.G, LUS10023518.G, LUS10015835.G
3. H+ + α-D-mannose 1-phosphate + GTP => GDP-α-D-mannose + diphosphate (EC 2.7.7.13)
   enzyme: mannose-1-phosphate guanylyltransferase, encoded by LUS10004699.G, LUS10024356.G, LUS10001014.G, LUS10028418.G, LUS10032440.G, LUS10015338.G, LUS10042942.G, LUS10014608.G, LUS10010880.G, LUS10039916.G, LUS10040265.G
4. GDP-α-D-mannose <=> GDP-β-L-galactose (EC 5.1.3.18)
   enzyme: GDP-D-mannose:GDP-L-gulose epimerase, encoded by LUS10001777.G, LUS10009174.G, LUS10015915.G, LUS10020247.G
5. GDP-β-L-galactose + phosphate => H+ + GDP + β-L-galactose 1-phosphate (EC 2.7.7.69)
   enzyme: GDP-L-galactose phosphorylase, encoded by LUS10009725.G
6. β-L-galactose 1-phosphate + H2O => L-galactopyranose + phosphate (EC 3.1.3.93)
   enzyme: L-galactose 1-phosphate phosphatase, encoded by LUS10041968.G, LUS10027343.G, LUS10017976.G, LUS10039046.G
7. L-galactopyranose + NAD+ => H+ + L-galactono-1,4-lactone + NADH (EC 1.1.1.316)
   enzyme: L-galactose dehydrogenase, encoded by LUS10020504.G, LUS10012456.G
8. 2 oxidized c-type cytochrome + L-galactono-1,4-lactone => L-ascorbate + 2 reduced c-type cytochrome + 3 H+ (EC 1.3.2.3)
   enzyme: L-galactono-1,4-lactone dehydrogenase, encoded by LUS10031013.G, LUS10035411.G

Genes (35): LUS10017603.G, LUS10033563.G, LUS10028480.G, LUS10015062.G, LUS10009165.G, LUS10040402.G, LUS10009327.G, LUS10040934.G, LUS10009825.G, LUS10023518.G, LUS10015835.G, LUS10004699.G, LUS10024356.G, LUS10001014.G, LUS10028418.G, LUS10032440.G, LUS10015338.G, LUS10042942.G, LUS10014608.G, LUS10010880.G, LUS10039916.G, LUS10040265.G, LUS10001777.G, LUS10009174.G, LUS10015915.G, LUS10020247.G, LUS10009725.G, LUS10041968.G, LUS10027343.G, LUS10017976.G, LUS10039046.G, LUS10020504.G, LUS10012456.G, LUS10031013.G, LUS10035411.G

The pathway described above is: L-ascorbate biosynthesis I (L-galactose pathway)

Identifier: PWY-882
Synonyms: vitamin C biosynthesis; ascorbic acid biosynthesis; L-ascorbic acid biosynthesis I; Smirnoff-Wheeler pathway
Pathway class: Ascorbate Biosynthesis
Evidence in the reference record: computational

Summary (from the reference record of this pathway):
Ascorbate (vitamin C) is an important antioxidant and an enzyme cofactor. Higher plants and higher animals (but not humans) can synthesize ascorbate. Plants provide the major dietary vitamin C source for humans. The plant ascorbate biosynthesis pathways have only been recently proposed. They differ from what was found in mammals. About the different routes of ascorbate biosynthesis in plants: The existence of alternative routes in plants and the contribution of each route to ascorbate biosynthesis in vivo have been under debate. Wheeler et al originally proposed a so called linear L-galactose pathway (depicted here) that will require PMI (phosphomannose isomerase), PMM (phosphomannomutase) and VTC1 (GDP-D-mannose pyrophosphorylase) among the others [PMID 9620799]. The failure of detecting PMI activity in many plants in the past has prompted the search for alternative routes and the subsequent proposal of the L-gulose pathway (see L-ascorbate biosynthesis II (plants, L-gulose pathway)) [PMID 12954627], VTC2 cycle (see VTC2 cycle) [PMID 17485667], and extended VTC2 cycle (see extended VTC2 cycle) [PMID 17950389]. However, the recent detection of PMI activity in Arabidopsis, the lower ascorbate contents observed in a PMI silencing line of tobacco, and conversely the higher ascorbate contents obtained in a PMI over-expressing line, and the lower ascorbate levels in the Arabidopsis VTC1 mutants all argue in favor of the linear L-galactose pathway (reviewed in [PMID 18824398]). Another controversial is on VTC2/VTC5. Two activities of VTC2 have been reported, GDP-L-galactose phosphorylase and GDP-L-galactose: hexose-1-P guanylyltransferase. One study suggested the major activity of VTC2 being the guanylyltransferase activity [PMID 17485667], whereas another study suggested phosphorylase being the major activity of VTC2 [PMID 17462988]. The guanylyltransferase activity is critical for the VTC2 cycle and the extended VTC2 cycle. Nonetheless, both activities lead to the formation of L-galactose-1-P, an intermediate in the L-galactose pathway. Arabidopsis double mutants of VTC2/VTC5 are seedling lethal, which can be rescued by supplementation with L-galactose [PMID 17877701]. It demonstrates that the L-galactose pathway is a critical source of ascorbate, at least in Arabidopsis. The extended VTC2 cycle, includes an extra yet unidentified enzyme in comparison with the VTC2 cycle. The putative GDP-D-mannose 2"-epimerase catalyzes the reversible conversion of GDP-D-glucose to GDP-D-mannose. GDP-D-glucose, that can be formed by VTC2, strongly inhibits the GDP-D-mannose 3",5"-epimerase, another enzyme in the VTC2 cycle. Thus, the conversion of the "toxic" GDP-D-glucose by the extended VTC2 cycle puts the pathway in favor over the original VTC2 cycle (reviewed in [PMID 17950389]). In addition, the extended VTC2 cycle can make direct use of D-glucose-1-P which is derived from photosynthesis. The intermediate GDP-sugars in ascorbate biosynthesis are also substrates for cell wall polysaccharides and protein glycosylation. Regulation of ascorbate biosynthesis: Ascorabte biosynthesis is regulated at multiple levels (reviewed in [PMID 18824398]). Jasmonates, which have been shown to increase ascorbate levels in Arabidopsis, were found to induce expression of several genes in the ascorbate biosynthesis pathway, including VTC1, GME (GDP-D-mannose 3",5"-epimerase), and VTC2/VTC5. In addition, VTC2/VTC5, VTC4 (L-galactose-1-P phosphatase), and L-galactono-1,4-lactone dehydrogenase which catalyzes the last step of the L-galactose pathway, were shown regulated by light. The enzyme activity of GME was found under feedback inhibition. Feedback inhibition of VTC2, not at the enzyme activity level, were indicated at the transcriptional level. Experiments with Arabidopsis cell suspension culture indicate that the rate limiting step in ascorbate biosynthesis occurs between D-mannose and L-galactose [PMID 10517845, 16413588]. GME possibly catalyzes the rate limiting step in this pathway [PMID 16413588].
